MapMan bin: RNA biosynthesis > transcriptional regulation > NIN-like  transcription factor superfamily
Species: Cenchrus purpureus
Database: MapMan bin assignment (PLAZA 5.0)
Identifier: 15.5.6
Parent bin: RNA biosynthesis > transcriptional regulation
Child terms with annotated genes: RNA biosynthesis > transcriptional regulation > NIN-like  transcription factor superfamily > transcription factor (RKD) (14); RNA biosynthesis > transcriptional regulation > NIN-like  transcription factor superfamily > transcription factor (NLP) (17)

RNA biosynthesis > transcriptional regulation > NIN-like  transcription factor superfamily > transcription factor (RKD) (14):
- GWHGAORA000189
- GWHGAORA001235
- GWHGAORA005064
- GWHGAORA005105
- GWHGAORA025252
- GWHGAORA029791
- GWHGAORA032698
- GWHGAORA043638
- GWHGAORA056500
- GWHGAORA060720
- GWHGAORA060721
- GWHGAORA062655
- GWHGAORA062687
- GWHGAORA063969

RNA biosynthesis > transcriptional regulation > NIN-like  transcription factor superfamily > transcription factor (NLP) (17):
- GWHGAORA048467
- GWHGAORA015242
- GWHGAORA039849
- GWHGAORA039871
- GWHGAORA007329
- GWHGAORA026106
- GWHGAORA005015
- GWHGAORA011473
- GWHGAORA058267
- GWHGAORA054289
- GWHGAORA004935
- GWHGAORA058234
- GWHGAORA042573
- GWHGAORA034359
- GWHGAORA062181
- GWHGAORA040587
- GWHGAORA022416
